One subsystem of AGORA2 Pseudomonas fragi NBRC 3458, a genome-scale metabolic model of Pseudomonas fragi NBRC 3458, version 2.01: 18 reactions and 12 genes.
Reactions are grouped by the subsystem they have in other AGORA2 strains.

1. Cytosine Deaminase, EC 3.5.4.1
   cytosine + Water + proton => Ammonium + uracil  (cytoplasm)
   Genes: PFR01S_RS07720

2. Dihydrouracil Dehydrogenase (NADP), EC 1.3.1.2
   5,6-dihydrouracil + Nicotinamide adenine dinucleotide phosphate <=> proton + Nicotinamide adenine dinucleotide phosphate - reduced + uracil  (cytoplasm)
   Genes: PFR01S_RS05920

3. Dihydropyrimidinase (5, 6-Dihydrouracil), EC 3.5.2.2
   5,6-dihydrouracil + Water => N-carbamoyl-beta-alaninate + proton  (cytoplasm)
   Genes: PFR01S_RS05910

4. B-Ureidopropionase, EC 3.5.1.6
   N-carbamoyl-beta-alaninate + Water + 2 proton => beta-alanine + Carbon dioxide + Ammonium  (cytoplasm)
   Genes: PFR01S_RS05900

5. Dihydropyrimidinase (Dihydrothymine), EC 3.5.2.2
   5,6-dihydrothymine + Water => 3-Ureidoisobutyrate + proton  (cytoplasm)
   Genes: PFR01S_RS05910

6. Beta-Ureidopropionase (D-3-Amino-Isobutanoate Forming)
   3-Ureidoisobutyrate + Water + 2 proton => D-3-Amino-isobutanoate + Carbon dioxide + Ammonium  (cytoplasm)
   Genes: PFR01S_RS05900

7. Dihydrothymin Dehydrogenase (NADP), EC 1.3.1.2
   5,6-dihydrothymine + Nicotinamide adenine dinucleotide phosphate <=> proton + Nicotinamide adenine dinucleotide phosphate - reduced + Thymine  (cytoplasm)
   Genes: PFR01S_RS05920

8. Thymidine Phosphorylase, EC 2.4.2.2, 2.4.2.4
   hydrogenphosphate + Thymidine <=> 2-Deoxy-D-ribose 1-phosphate + Thymine  (cytoplasm)
   Genes: PFR01S_RS04060

9. DUTP Diphosphatase, EC 3.6.1.-, 3.6.1.23, 3.6.1.9
   dUTP + Water => dUMP + proton + Diphosphate  (cytoplasm)
   Genes: PFR01S_RS03495

10. 5-Nucleotidase (dUMP), EC 3.1.3.5, 3.1.3.89
   dUMP + Water => Deoxyuridine + hydrogenphosphate  (cytoplasm)
   Genes: PFR01S_RS20850 or PFR01S_RS19695 or PFR01S_RS19270 or PFR01S_RS12035

11. 5-Methylcytosine aminohydrolase, EC 3.5.4.1
   5-Methylcytosine + Water + proton => Ammonium + Thymine  (cytoplasm)
   Genes: PFR01S_RS07720

12. 5-Nucleotidase (dCMP), EC 3.1.3.5, 3.1.3.89
   dCMP + Water => Deoxycytidine + hydrogenphosphate  (cytoplasm)
   Genes: PFR01S_RS19695 or PFR01S_RS20850

13. Deoxycytidine Deaminase, EC 3.5.4.5
   Deoxycytidine + Water + proton => Deoxyuridine + Ammonium  (cytoplasm)
   Genes: PFR01S_RS19690

14. 5-Nucleotidase (CMP), EC 3.1.3.5, 3.1.3.91
   CMP + Water => Cytidine + hydrogenphosphate  (cytoplasm)
   Genes: PFR01S_RS19695 or PFR01S_RS20850

15. Cytidine Deaminase, EC 3.5.4.5
   Cytidine + Water + proton => Ammonium + Uridine  (cytoplasm)
   Genes: PFR01S_RS19690

16. 5-Nucleotidase (dTMP), EC 3.1.3.35, 3.1.3.5, 3.1.3.89
   dTMP + Water => hydrogenphosphate + Thymidine  (cytoplasm)
   Genes: PFR01S_RS20850 or PFR01S_RS19695

17. P1,P4-Bis(5-nucleosyl)-tetraphosphate nucleotidohydrolase, EC 3.6.1.17
   Water + P1,P4-Bis(5-uridyl) tetraphosphate; UppppU <=> 2 proton + UMP + UTP  (cytoplasm)
   Genes: PFR01S_RS01970

18. 5-Nucleotidase (UMP), EC 3.1.3.5
   Water + UMP => hydrogenphosphate + Uridine  (cytoplasm)
   Genes: PFR01S_RS19695 or PFR01S_RS20850

Subsystem: Pyrimidine catabolism